Alpha-ribazole biosynthesis in Pararobbsia silviterrae

Class: Nucleoside biosynthesis. Proteins placed by automatic annotation (unreviewed entries).

Sub-pathway: alpha-ribazole from 5,6-dimethylbenzimidazole
Step 1 of 2: nicotinate-nucleotide--dimethylbenzimidazole phosphoribosyltransferase (EC 2.4.2.21). Genes: cobT (D7S86_10170, A0A494Y3C5)
  5,6-dimethylbenzimidazole + nicotinate beta-D-ribonucleotide = alpha-ribazole 5'-phosphate + nicotinate + H(+) [RHEA:11196]
